Glycerophospholipid metabolism in Rhodomicrobium udaipurense

Class: Membrane lipid metabolism. Proteins placed by automatic annotation (unreviewed entries).

Member: glycerol-3-phosphate dehydrogenase [NAD(P)(+)] (EC 1.1.1.94); glycerol-3-phosphate dehydrogenase (NAD(+)) (EC 1.1.1.8). Genes: gpsA (JDN41_11540, A0A8I1GHH5)
  sn-glycerol 3-phosphate + NAD(+) = dihydroxyacetone phosphate + NADH + H(+) [RHEA:11092]
  sn-glycerol 3-phosphate + NADP(+) = dihydroxyacetone phosphate + NADPH + H(+) [RHEA:11096]
